FAD biosynthesis in Acinetobacter defluvii

Class: Cofactor biosynthesis. Proteins placed by automatic annotation (unreviewed entries).

Sub-pathway: FAD from FMN
Step 1 of 1: FAD synthase (EC 2.7.7.2); riboflavin kinase (EC 2.7.1.26). Genes: ribF (DJ533_18355, A0A2S2FHK8)
  FMN + ATP + H(+) = FAD + diphosphate [RHEA:17237]
  riboflavin + ATP = FMN + ADP + H(+) [RHEA:14357]
